Organism: Ostreococcus lucimarinus
Source: MapMan bin assignment (Mercator4 X4, Ensembl Plants 39)

Genes assigned to this bin (1):
- OSTLU_39182 (predicted protein)

MapMan bin: Vesicle trafficking > endomembrane trafficking > protein recycling > deubiquitination > BRO1 deubiquitinase recruiting protein
Identifier: 22.6.5.2.2
Parent bin: Vesicle trafficking > endomembrane trafficking > protein recycling > deubiquitination
